pyrimidine deoxyribonucleotides dephosphorylation

Organism: Miscanthus sinensis
Source: MsinensisCyc enzyme list, placed on PMN pathways by enzyme name (computationally predicted pathway/genome database)

Identifier: PWY-7206
Pathway class: Metabolic Clusters; Pyrimidine Deoxyribonucleoside Degradation
Evidence in the reference record: experimental

Steps:
1. 5-hydroxy-CTP + H2O => 5-hydroxy-CMP + diphosphate + H+ (EC 3.6.1; RXN-14188)
   no enzyme is linked to this step in the database
2. dUTP + H2O => H+ + dUMP + diphosphate (EC 3.6.1.23, 3.6.1.9; DUTP-PYROP-RXN)
   enzyme: dUTP diphosphatase, encoded by Misin02G125100, Misin01G130300
3. dCTP + H2O => H+ + dCMP + diphosphate (EC 3.6.1.9, 3.6.1.12, 3.6.1.65; DCTP-PYROPHOSPHATASE-RXN)
   enzyme: dCTP pyrophosphohydrolase, encoded by Misin12G148300, Misin08G136200, Misin07G340800, Misin11G143000

Genes (6): Misin02G125100, Misin01G130300, Misin12G148300, Misin08G136200, Misin07G340800, Misin11G143000
